A KEGG organism pathway
Organism: Actinoalloteichus caeruleus (Prokaryotes > Bacteria > Actinomycetota > Actinoalloteichus)
The steps and any description are KEGG's general ones. This genome's genes are matched to them by orthology.
Only part of this genome's gene assignments is listed here.

Reactions:
- Perillyl aldehyde => Perillic acid. Perillyl aldehyde + H2O + NAD+ <=> Perillic acid + NADH + H+ (R06366, EC 1.2.1.3). Catalysed by aldehyde dehydrogenase (NAD+): ACOJVX_10340.

This pathway is Limonene and pinene degradation - Actinoalloteichus caeruleus.
KEGG pathway acau00903
Class: Metabolism > Metabolism of terpenoids and polyketides
